Organism: Marinobacter adhaerens. Proteins placed by automatic annotation (unreviewed entries).

Sub-pathway: glutathione from L-cysteine and L-glutamate
Step 1 of 2: glutamate--cysteine ligase (EC 6.3.2.2). Genes: gshA (HLV39_14965, A0A851I3W6)
  L-cysteine + L-glutamate + ATP = gamma-L-glutamyl-L-cysteine + ADP + phosphate + H(+) [RHEA:13285]
Step 2 of 2: glutathione synthase (EC 6.3.2.3). Genes: gshB (HLV39_01730, A0A851HMZ1)
  gamma-L-glutamyl-L-cysteine + glycine + ATP = glutathione + ADP + phosphate + H(+) [RHEA:13557]

Pathway: glutathione biosynthesis (sulfur metabolism) in Marinobacter adhaerens.
